Organism: Physcomitrium patens
Source: MapMan bin assignment (PLAZA 5.0)

Genes assigned to this bin (1):
- LOC112283348 (carotene epsilon-monooxygenase, chloroplastic)

MapMan bin: Secondary metabolism > terpenoids > carotenoid biosynthesis > xanthophylls > carotenoid hydroxylase activities > carotenoid epsilon-ring hydroxylase (LUT1)
Identifier: 9.1.6.2.1.3
Parent bin: Secondary metabolism > terpenoids > carotenoid biosynthesis > xanthophylls > carotenoid hydroxylase activities
